Organism: Brassica napus
Source: MapMan bin assignment (PLAZA 5.0)

Genes assigned to this bin (29):
A01p00350, A03p28760, A04p21460, A05p24070, A06p17140, A07p18850, A07p42350, A08p23590, A08p29090, A08p35860, A09p19760, A09p32450, A09p66720, A10p05440, C01p00500, C03p34780, C03p77840, C04p23210, C04p25380, C04p57450, C05p05020, C05p19790, C05p37740, C06p12070, C06p50910,
C08p02710, C08p20590, C08p50950, C09p25060

MapMan bin: Solute transport > carrier-mediated transport > DMT superfamily > NST-TPT group > nucleotide sugar transporter (URGT/UXT)
Identifier: 24.2.1.1.3
Parent bin: Solute transport > carrier-mediated transport > DMT superfamily > NST-TPT group
